One subsystem of EMBL GEMs Silicibacter lacuscaerulensis ITI 1157, a genome-scale metabolic model of Silicibacter lacuscaerulensis ITI 1157: 8 reactions and 11 genes.
The model file names no subsystems; reactions are grouped by the subsystem or pathway that their identifiers have in BiGG, VMH, KEGG or MetaCyc, so a group may be only a fragment of its pathway.

1. Glycerate kinase, EC 2.7.1.31
   ATP + (R)-Glycerate → D-Glycerate 2-phosphate + ADP + H+  (cytosol)
   Genes: WP_005981696.1

2. Phosphoglycerate dehydrogenase, EC 1.1.1.95
   3-Phospho-D-glycerate + NAD+ → 3-Phosphohydroxypyruvate + H+ + NADH  (cytosol)
   Genes: WP_005979201.1 or WP_005980326.1

3. Phosphoserine transaminase, EC 2.6.1.52
   3-Phosphohydroxypyruvate + L-Glutamate → 2-Oxoglutarate + O-Phospho-L-serine  (cytosol)
   Genes: WP_005980325.1

4. Phosphoserine phosphatase (L-serine), EC 3.1.3.3
   H2O + O-Phospho-L-serine → Phosphate + L-Serine  (cytosol)
   Genes: WP_005980335.1

5. Glycine hydroxymethyltransferase, reversible, EC 2.1.2.1
   L-Serine + 5,6,7,8-Tetrahydrofolate ⇌ Glycine + H2O + 5,10-Methylenetetrahydrofolate  (cytosol)
   Genes: WP_005981854.1

6. Glycine C-acetyltransferase, EC 2.3.1.37
   Acetyl-CoA + Glycine ⇌ L-2-Amino-3-oxobutanoate + CoA  (cytosol)
   Genes: WP_005977038.1 or WP_005979291.1

7. L-serine deaminase, EC 4.3.1.19
   L-Serine → Ammonium + Pyruvate  (cytosol)
   Genes: WP_005980353.1 or WP_005982199.1

8. L-threonine dehydrogenase, EC 1.1.1.103
   NAD+ + L-Threonine → L-2-Amino-3-oxobutanoate + H+ + NADH  (cytosol)
   Genes: WP_005979293.1

Genes: WP_005981854.1, WP_005977038.1, WP_005979291.1, WP_005981696.1, WP_005979201.1, WP_005980326.1, WP_005980325.1, WP_005980335.1, WP_005980353.1, WP_005982199.1, WP_005979293.1

Subsystem: Glycine and Serine Metabolism